Valine, leucine and isoleucine degradation in Streptomyces katrae S3
Subsystem of EMBL GEMs Streptomyces katrae S3, a genome-scale metabolic model of Streptomyces katrae S3. It holds 5 reactions and 3 genes.
The model file names no subsystems; reactions are grouped by the subsystem or pathway that their identifiers have in BiGG, VMH, KEGG or MetaCyc, so a group may be only a fragment of its pathway.

- H2O + 2-Methylprop-2-enoyl-CoA → (S)-3-Hydroxyisobutyryl-CoA in the cytosol. 3-hydroxyacyl-CoA dehydratase (3-hydroxyisobutyryl-CoA) (mitochondria) (EC 4.2.1.17), no gene assigned.
- H2O + Trans-2-Methylbut-2-enoyl-CoA ⇌ (S)-3-Hydroxy-2-methylbutyryl-CoA in the cytosol. 2 Methylprop 2 enoyl CoA  2 Methylbut 2 enoyl CoA (EC 4.2.1.17), encoded by WP_079429462.1 or WP_079430627.1.
- NAD+ + (S)-3-Hydroxy-2-methylbutyryl-CoA ⇌ H+ + NADH + 2-Methyl-3-acetoacetyl-CoA in the cytosol. 3 hydroxyacyl CoA dehydrogenase  2 Methylacetoacetyl CoA (EC 1.1.1.35), no gene assigned.
- CoA + 2-Methyl-3-acetoacetyl-CoA → Acetyl-CoA + Propanoyl-CoA in the cytosol. 2-Methylacetyl-CoA thiolase (EC 2.3.1.9), encoded by WP_079427572.1.
- (S)-3-Methyl-2-oxopentanoate + CoA + NAD+ → CO2 + NADH + 2-Methylbutanoyl-CoA in the cytosol. 2-oxoisovalerate dehydrogenase (acylating; 3-methyl-2-oxopentanoate) (EC 1.2.1.25), no gene assigned.